Citrate cycle (TCA cycle) - Candidatus Brocadia sp. Ega_18-Q3-R5-49_MAXAC.112v2
KEGG pathway broc00020
Organism: Candidatus Brocadia sp. Ega_18-Q3-R5-49_MAXAC.112v2 (Prokaryotes > Bacteria > Planctomycetota > Brocadia)
The steps and any description are KEGG's general ones. This genome's genes are matched to them by orthology.
Class: Metabolism > Carbohydrate metabolism

The citrate cycle (TCA cycle, Krebs cycle) is an important aerobic pathway for the final steps of the oxidation of carbohydrates and fatty acids. The cycle starts with acetyl-CoA, the activated form of acetate, derived from glycolysis and pyruvate oxidation for carbohydrates and from beta oxidation of fatty acids. The two-carbon acetyl group in acetyl-CoA is transferred to the four-carbon compound of oxaloacetate to form the six-carbon compound of citrate. In a series of reactions two carbons in citrate are oxidized to CO2 and the reaction pathway supplies NADH for use in the oxidative phosphorylation and other metabolic processes. The pathway also supplies important precursor metabolites including 2-oxoglutarate. At the end of the cycle the remaining four-carbon part is transformed back to oxaloacetate. According to the genome sequence data, many organisms seem to lack genes for the full cycle, but contain genes for specific segments.

Citrate cycle, first carbon oxidation, oxaloacetate => 2-oxoglutarate (module M00010, complete in this genome)
1) Oxaloacetate + Acetyl-CoA <=> Citrate. Citrate + CoA <=> Acetyl-CoA + H2O + Oxaloacetate (R00351, EC 2.3.3.3). Catalysed by citrate (Re)-synthase: IPI25_11365.
2) Citrate <=> Isocitrate. Citrate <=> cis-Aconitate + H2O (R01325, EC 4.2.1.3). Catalysed by aconitate hydratase: IPI25_10055. Then: Isocitrate <=> cis-Aconitate + H2O (R01900, EC 4.2.1.3). Catalysed by aconitate hydratase: IPI25_10055. Alternatively: Citrate <=> Isocitrate (R01324, EC 4.2.1.3). Catalysed by aconitate hydratase: IPI25_10055.
3) Isocitrate => 2-Oxoglutarate. Isocitrate + NADP+ <=> Oxalosuccinate + NADPH + H+ (R01899, EC 1.1.1.42). Catalysed by isocitrate dehydrogenase: icd (IPI25_14515). Then: Oxalosuccinate <=> 2-Oxoglutarate + CO2 (R00268, EC 1.1.1.42). Catalysed by isocitrate dehydrogenase: icd. Alternatively: Isocitrate + NADP+ <=> 2-Oxoglutarate + CO2 + NADPH + H+ (R00267, EC 1.1.1.42). Catalysed by isocitrate dehydrogenase: icd.

Citrate cycle (TCA cycle, Krebs cycle) (module M00009, partly present)
1) Acetyl-CoA + Oxaloacetate <=> Citrate. Reaction R00351 (IPI25_11365), as in step 1 of module M00010.
2) Citrate <=> Isocitrate. Reaction R01325 (IPI25_10055), as in step 2 of module M00010. Then: Reaction R01900 (IPI25_10055), as in step 2 of module M00010. Alternatively: Reaction R01324 (IPI25_10055), as in step 2 of module M00010.
3) Isocitrate => 2-Oxoglutarate. Reaction R01899 (icd), as in step 3 of module M00010. Then: Reaction R00268 (icd), as in step 3 of module M00010. Alternatively: Reaction R00267 (icd), as in step 3 of module M00010.
4) 2-Oxoglutarate + Enzyme N6-(lipoyl)lysine => [Dihydrolipoyllysine-residue succinyltransferase] S-succinyldihydrolipoyllysine. Reaction R00621 then R03316 or R01700. No gene is listed for this step.
5) [Dihydrolipoyllysine-residue succinyltransferase] S-succinyldihydrolipoyllysine <=> Succinyl-CoA + Enzyme N6-(dihydrolipoyl)lysine. Reaction R02570. No gene is listed for this step.
6) Enzyme N6-(dihydrolipoyl)lysine <=> Enzyme N6-(lipoyl)lysine. Enzyme N6-(dihydrolipoyl)lysine + NAD+ <=> Enzyme N6-(lipoyl)lysine + NADH + H+ (R07618, EC 1.8.1.4). Catalysed by dihydrolipoyl dehydrogenase: IPI25_05765.
- Alternative to steps 4-5: 2-Oxoglutarate <=> Succinyl-CoA. 2 Reduced ferredoxin + Succinyl-CoA + CO2 + 2 H+ <=> 2 Oxidized ferredoxin + 2-Oxoglutarate + CoA (R01197, EC 1.2.7.11, 1.2.7.3). Catalysed by 2-oxoglutarate/2-oxoacid ferredoxin oxidoreductase subunit alpha: IPI25_08440; 2-oxoglutarate/2-oxoacid ferredoxin oxidoreductase subunit beta: IPI25_08445, IPI25_10675; 2-oxoglutarate ferredoxin oxidoreductase subunit delta: IPI25_08435, IPI25_10685; 2-oxoglutarate ferredoxin oxidoreductase subunit gamma: IPI25_10450, IPI25_10670.
7) Succinyl-CoA <=> Succinate. ATP + Succinate + CoA <=> ADP + Orthophosphate + Succinyl-CoA (R00405, EC 6.2.1.5). Catalysed by succinyl-CoA synthetase alpha subunit: sucD (IPI25_11355); succinyl-CoA synthetase beta subunit: sucC (IPI25_11360).
8) Succinate <=> Fumarate. Quinone + Succinate <=> Hydroquinone + Fumarate (R02164, EC 1.3.5.1). Catalysed by succinate dehydrogenase iron-sulfur subunit: IPI25_10205; succinate dehydrogenase cytochrome b subunit: sdhC (IPI25_10795).
9) Fumarate <=> (S)-Malate. (S)-Malate <=> Fumarate + H2O (R01082, EC 4.2.1.2). Catalysed by fumarate hydratase subunit beta: IPI25_10460.
10) (S)-Malate <=> Oxaloacetate. (S)-Malate + NAD+ <=> Oxaloacetate + NADH + H+ (R00342, EC 1.1.1.37). Catalysed by malate dehydrogenase: mdh (IPI25_10810).

Further reactions
- Pyruvate <=> Acetyl-CoA. 2 Reduced ferredoxin + Acetyl-CoA + CO2 + 2 H+ <=> 2 Oxidized ferredoxin + Pyruvate + CoA (R01196, EC 1.2.7.1, 1.2.7.11). Catalysed by pyruvate ferredoxin oxidoreductase alpha subunit: IPI25_13970; pyruvate ferredoxin oxidoreductase beta subunit: IPI25_13965; pyruvate ferredoxin oxidoreductase gamma subunit: IPI25_11140; 2-oxoglutarate/2-oxoacid ferredoxin oxidoreductase subunit alpha: IPI25_08440; 2-oxoglutarate/2-oxoacid ferredoxin oxidoreductase subunit beta: IPI25_08445, IPI25_10675; pyruvate-ferredoxin/flavodoxin oxidoreductase: nifJ (IPI25_12615).
- Oxaloacetate => Phosphoenolpyruvate. ATP + Oxaloacetate <=> ADP + Phosphoenolpyruvate + CO2 (R00341, EC 4.1.1.49). Catalysed by phosphoenolpyruvate carboxykinase (ATP): IPI25_02085.
- Pyruvate => Oxaloacetate. ATP + Pyruvate + HCO3- <=> ADP + Orthophosphate + Oxaloacetate (R00344, EC 6.4.1.1). Catalysed by pyruvate carboxylase: IPI25_02380.

Compounds on the reference map, across all species
Pyruvate; Acetyl-CoA; 2-Oxoglutarate; Oxaloacetate; Succinate; Thiamin diphosphate; Phosphoenolpyruvate; Succinyl-CoA; Fumarate; (S)-Malate; Citrate; Isocitrate; cis-Aconitate; 2-(alpha-Hydroxyethyl)thiamine diphosphate; Oxalosuccinate; 3-Carboxy-1-hydroxypropyl-ThPP; Enzyme N6-(lipoyl)lysine; Enzyme N6-(dihydrolipoyl)lysine; [Dihydrolipoyllysine-residue succinyltransferase] S-succinyldihydrolipoyllysine; [Dihydrolipoyllysine-residue acetyltransferase] S-acetyldihydrolipoyllysine

Modules complete in this genome
- Citrate cycle, first carbon oxidation, oxaloacetate => 2-oxoglutarate (M00010)
- Pyruvate oxidation, pyruvate => acetyl-CoA (M00307)

Related pathways
- Glycolysis / Gluconeogenesis; Ascorbate and aldarate metabolism; Fatty acid biosynthesis; Oxidative phosphorylation; Arginine biosynthesis; Alanine, aspartate and glutamate metabolism; Valine, leucine and isoleucine degradation; Tyrosine metabolism; D-Amino acid metabolism; Glyoxylate and dicarboxylate metabolism
